Organism: Mus musculus (translated from human by orthology)

Regulation collected from pathway and interaction resources:
- Erbb3 (Receptor tyrosine-protein kinase erbB-3) acts on [this gene product] [HPRD, PhosphoPoint, SPIKE; PMID 16169070, 17145710]
- Myc (Myc proto-oncogene protein) inhibits [this gene product] [SPIKE; PMID 17093053]
- Signalling regulators without a cited paper, each activates [this gene product]: Syk [KEGG]
- Foxp3 (Forkhead box protein P3) regulates transcription of [this gene product] [HTRIdb; PMID 20554955]
- Binding partners, no direction known: Pipox [HPRD, SPIKE; PMID 16169070, 17145710]; Prss23 [HPRD, SPIKE; PMID 16169070, 17145710]

Target: Odf2l
Identifier: Q9D478
Protein name: Protein BCAP